Gut microbiome atlas model msp_0899: Lysine biosynthesis
Organism: unclassified Clostridiales 4 (metagenomic species pangenome msp_0899)
14 reactions.
The model file names no subsystems; reactions are grouped by the subsystem or pathway that their identifiers have in BiGG, VMH, KEGG or MetaCyc, so a group may be only a fragment of its pathway.

reaction | equation | compartment | EC | gene rule | PMID
rxn00202: 2-Hydroxybutane-1,2,4-tricarboxylate 2-oxoglutarate-lyase | H2O + Acetyl-CoA + 2-Oxoglutarate => CoA + H+ + Homocitrate | cytosol | 2.3.3.14, 4.1.3.21 | - | -
rxn01423: L-2-Aminoadipate:2-oxoglutarate aminotransferase | 2-Oxoglutarate + L-2-Aminoadipate <=> L-Glutamate + 2-Oxoadipate | cytosol | 2.6.1.39 | - | -
rxn03086: Acetyl-L,L-diaminopimelate aminotransferase | 2-Oxoglutarate + N-acetyl-LL-2,6-diaminopimelate <=> L-Glutamate + L-2-Acetamido-6-oxopimelate | cytosol | 2.6.1.- | - | -
rxn03087: N-Succinyl-L-2,6-diaminoheptanedioate:2-ocoglytarate | 2-Oxoglutarate + N-Succinyl-L-2,6-diaminopimelate <=> L-Glutamate + N-Succinyl-L-2-amino-6-oxopimelate | cytosol | 2.6.1.17 | - | -
rxn03031: Succinyl-CoA:2,3,4,5-tetrahydropyridine-2,6-dicarboxylate | CoA + N-Succinyl-L-2-amino-6-oxopimelate => H2O + Succinyl-CoA + tetrahydrodipicolinate | cytosol | 2.3.1.117 | - | -
rxn02928: 2,3,4,5-Tetrahydrodipicolinate:NAD+ oxidoreductase | NAD + tetrahydrodipicolinate <=> NADH + H+ + Dihydrodipicolinate | cytosol | 1.3.1.26 | - | -
rxn02929: 2,3,4,5-Tetrahydrodipicolinate:NADP+ oxidoreductase | NADP + tetrahydrodipicolinate <=> NADPH + H+ + Dihydrodipicolinate | cytosol | 1.3.1.26 | - | -
rxn03030: Acetyl-CoA:L-2,3,4,5-tetrahydrodipicolinate N2-acetyltransferase | H2O + Acetyl-CoA + tetrahydrodipicolinate <=> CoA + L-2-Acetamido-6-oxopimelate | cytosol | 2.3.1.89 | - | -
rxn01972: N6-Acetyl-LL-2,6-diaminoheptanedioate amidohydrolase | H2O + N-acetyl-LL-2,6-diaminopimelate => Acetate + LL-2,6-Diaminopimelate | cytosol | 3.5.1.47 | - | -
rxn01973: N-Succinyl-LL-2,6-diaminoheptanedioate amidohydrolase | H2O + N-Succinyl-L-2,6-diaminopimelate <=> Succinate + LL-2,6-Diaminopimelate | cytosol | 3.5.1.18 | - | -
rxn01974: LL-2,6-Diaminoheptanedioate 2-epimerase | LL-2,6-Diaminopimelate <=> meso-2,6-Diaminopimelate | cytosol | 5.1.1.7 | - | -
rxn02011: UDP-N-acetylmuramoyl-L-alanyl-D-glutamate:meso-2,6- | ATP + meso-2,6-Diaminopimelate + UDP-N-acetylmuramoyl-L-alanyl-D-glutamate => ADP + Phosphate + H+ + UDP-N-acetylmuramoyl-L-alanyl-D-gamma-glutamyl-meso-2-6-diaminopimelate | cytosol | 6.3.2.13 | - | -
rxn03164: UDP-N-acetylmuramoyl-L-alanyl-D-glutamyl-meso-2,6- | ATP + Ala-Ala + UDP-N-acetylmuramoyl-L-alanyl-D-gamma-glutamyl-meso-2-6-diaminopimelate => ADP + Phosphate + H+ + UDP-N-acetylmuramoyl-L-alanyl-D-glutamyl-6-carboxy-L-lysyl-D-alanyl- D-alanine | cytosol | 6.3.2.10, 6.3.2.15 | - | -
rxn07441: LL-2,6-diaminoheptanedioate:2-oxoglutarate aminotransferase | 2-Oxoglutarate + LL-2,6-Diaminopimelate => H2O + L-Glutamate + H+ + tetrahydrodipicolinate | cytosol | 2.6.1.83 | - | -